MapMan bin: Protein biosynthesis > organelle machinery > mitochondrial ribosome biogenesis > small ribosomal subunit proteome > component uS12m
Species: Manihot esculenta
Database: MapMan bin assignment (MapMan store resource 540)
Identifier: 17.6.1.3.11
Parent bin: Protein biosynthesis > organelle machinery > mitochondrial ribosome biogenesis > small ribosomal subunit proteome

Genes assigned to this bin (1):
- yp_009709935.1
